Organism: Fusobacterium nucleatum sub nucleatum ATCC 25586, genome GCF_003019295.1 (Fusobacteriota); 4 of 7 orthologous groups of one pathway present.

- NrdD, Anaerobic ribonucleoside-triphosphate reductase (COG1328; EC 1.1.98.6): C7Y58_RS04615 (WP_011016303.1, 728 aa)
  a ribonucleoside 5'-triphosphate + formate + H(+) = a 2'-deoxyribonucleoside 5'-triphosphate + CO2 + H2O
- Dut, dUTP pyrophosphatase (dUTPase) (COG0756; EC 3.6.1.23): C7Y58_RS08170 (WP_011016845.1, 146 aa)
  dUTP + H2O = dUMP + diphosphate + H(+)
- ThyA, Thymidylate synthase (COG0207; EC 2.1.1.45): C7Y58_RS04275 (WP_011016252.1, 275 aa)
  dUMP + (6R)-5,10-methylene-5,6,7,8-tetrahydrofolate = 7,8-dihydrofolate + dTMP
- Tmk, Thymidylate kinase (COG0125; EC 2.7.4.9): C7Y58_RS09635 (WP_011017068.1, 225 aa)
  dTMP + ATP = dTDP + ADP
Not found in this genome: Dcd (COG0717), Dut2 (COG4508), ThyX (COG1351)

Pathway or system: Thymidylate biosynthesis.
